GMP biosynthesis in Gonium pectorale

Class: Purine metabolism. Proteins placed by automatic annotation (unreviewed entries).

Other members. Genes: GPECTOR_69g398 (A0A150G456)
